Organism: Stappia taiwanensis. Proteins placed by automatic annotation (unreviewed entries).

Sub-pathway: S-adenosyl-L-methionine from L-methionine
Step 1 of 1: methionine adenosyltransferase (EC 2.5.1.6). Genes: metK (H1W37_15375, A0A838XVJ1)
  L-methionine + ATP + H2O = S-adenosyl-L-methionine + phosphate + diphosphate [RHEA:21080]

Pathway: S-adenosyl-L-methionine biosynthesis (amino-acid biosynthesis) in Stappia taiwanensis.
